Organism: Ramlibacter rhizophilus. Proteins placed by automatic annotation (unreviewed entries).

Sub-pathway: adenosylcobalamin from cob(II)yrinate a,c-diamide
Step 5 of 7: adenosylcobinamide-phosphate guanylyltransferase (EC 2.7.7.62); adenosylcobinamide kinase (EC 2.7.1.156). Genes: EZ242_05505 (A0A4Z0BYF7)
  adenosylcob(III)inamide phosphate + GTP + H(+) = adenosylcob(III)inamide-GDP + diphosphate [RHEA:22712]
  adenosylcob(III)inamide + GTP = adenosylcob(III)inamide phosphate + GDP + H(+) [RHEA:15765]
  adenosylcob(III)inamide + ATP = adenosylcob(III)inamide phosphate + ADP + H(+) [RHEA:15769]

Not placed at a step:
Other members. Genes: cobQ (EZ242_07375, A0A4Z0BSH4), cobD (EZ242_00645, A0A4Z0C045)

Pathway: adenosylcobalamin biosynthesis (cofactor biosynthesis) in Ramlibacter rhizophilus.
